Nucleotide salvage pathway in Paeniclostridium sordellii JGS445
Subsystem of AGORA2 Paeniclostridium sordellii JGS445, a genome-scale metabolic model of Paeniclostridium sordellii JGS445, version 2.01. It holds 4 reactions and 5 genes.
Reactions are grouped by the subsystem they have in other AGORA2 strains.

1. Adenine Phosphoribosyltransferase (ADPT), EC 2.4.2.7, 2.4.2.8
   Adenine + 5-Phospho-alpha-D-ribose 1-diphosphate → AMP + Diphosphate  (cytoplasm)
   Genes: Paeniclostridium_sordellii_JGS445__.RAST.CDS.3048

2. Guanine Phosphoribosyltransferase (GUAPRT), EC 2.4.2.22, 2.4.2.7, 2.4.2.8
   Guanine + 5-Phospho-alpha-D-ribose 1-diphosphate → GMP + Diphosphate  (cytoplasm)
   Genes: Paeniclostridium_sordellii_JGS445__.RAST.CDS.2654 or Paeniclostridium_sordellii_JGS445__.RAST.CDS.2800

3. Hypoxanthine Phosphoribosyltransferase (Hypoxanthine) (HXPRT), EC 2.4.2.8
   Hypoxanthine + 5-Phospho-alpha-D-ribose 1-diphosphate → IMP + Diphosphate  (cytoplasm)
   Genes: Paeniclostridium_sordellii_JGS445__.RAST.CDS.2654 or Paeniclostridium_sordellii_JGS445__.RAST.CDS.2800

4. uracil phosphoribosyltransferase (UPPRT), EC 2.4.2.9
   5-Phospho-alpha-D-ribose 1-diphosphate + uracil → Diphosphate + UMP  (cytoplasm)
   Genes: (Paeniclostridium_sordellii_JGS445__.RAST.CDS.3357 or Paeniclostridium_sordellii_JGS445__.RAST.CDS.2580) and Paeniclostridium_sordellii_JGS445__.RAST.CDS.2580

Genes: Paeniclostridium_sordellii_JGS445__.RAST.CDS.3048, Paeniclostridium_sordellii_JGS445__.RAST.CDS.2654, Paeniclostridium_sordellii_JGS445__.RAST.CDS.2800, Paeniclostridium_sordellii_JGS445__.RAST.CDS.3357, Paeniclostridium_sordellii_JGS445__.RAST.CDS.2580